Porphyrin metabolism in Homo sapiens
Subsystem of HepG2 (ecModels, cell_lines), a genome-scale metabolic model of Homo sapiens. It holds 13 reactions and 13 genes.

1. HMR_3991, EC 1.16.3.1
   4 Fe2+ + 4 H+ + O2 -> 4 Fe3+ + 2 H2O  (extracellular)
   Genes: CP or HPS3 or FXN or FTH1

2. HMR_4657, EC 2.3.1.37
   2-amino-3-oxoadipate -> 5-aminolevulinate + CO2  (mitochondria)
   Genes: ALAS1

3. HMR_4744, EC 4.2.1.24
   2 5-aminolevulinate -> 2 H2O + porphobilinogen  (cytosol)
   Genes: ALAD

4. HMR_4746, EC 2.5.1.61
   H2O + 4 porphobilinogen -> hydroxymethylbilane + 4 NH3  (cytosol)
   Genes: HMBS

5. HMR_4748, EC 4.2.1.75
   hydroxymethylbilane -> H2O + uroporphyrinogen III  (cytosol)
   Genes: UROS

6. HMR_4750, EC 4.1.1.37
   uroporphyrinogen III -> 4 CO2 + coproporphyrinogen III  (cytosol)
   Genes: UROD

7. HMR_4752, EC 1.3.3.3
   coproporphyrinogen III + O2 -> 2 CO2 + 2 H2O + protoporphyrinogen IX  (cytosol)
   Genes: CPOX

8. HMR_4757, EC 1.3.3.4
   3 O2 + protoporphyrinogen IX -> 3 H2O2 + protoporphyrin  (cytosol)
   Genes: PPOX

9. HMR 4771 (HMR_4771)
   H2O + uroporphyrinogen I <-> hydroxymethylbilane  (cytosol)

10. HMR_4755, EC 1.3.3.4
   3 O2 + protoporphyrinogen IX -> 3 H2O2 + protoporphyrin  (mitochondria)
   Genes: PPOX

11. HMR_4758, EC 4.99.1.1
   Fe2+ [mitochondria] + protoporphyrin [mitochondria] -> 2 H+ [cytosol] + heme [mitochondria]
   Genes: FECH

12. HMR_4762, EC 4.4.1.17
   apocytochrome-C + heme -> cytochrome-C  (mitochondria)
   Genes: HCCS

13. Uroporphyrinogen Decarboxylase (HMR_4772), EC 4.1.1.37
   uroporphyrinogen I -> 4 CO2 + coproporphyrinogen I  (cytosol)
   Genes: UROD